A KEGG organism pathway
Organism: Kocuria marina subsp. indica (Prokaryotes > Bacteria > Actinomycetota > Kocuria)
Genes are placed on KEGG's reference pathway by orthology. The organism may not use every step.
Only part of this genome's gene assignments is listed here.

## Genes
  KocCE7_08650: polyribonucleotide nucleotidyltransferase [K00962; EC 2.7.7.8]
  ruvC (KocCE7_07005): crossover junction endodeoxyribonuclease RuvC [K01159; EC 3.1.21.10]
  dnaB (KocCE7_12570): replicative DNA helicase [K02314; EC 5.6.2.3]
  KocCE7_08880: DNA primase [K02316; EC 2.7.7.101]
  polA (KocCE7_06095): DNA polymerase I [K02335; EC 2.7.7.7]
  KocCE7_07745: DNA polymerase III subunit alpha [K02337; EC 2.7.7.7]
  KocCE7_00010: DNA polymerase III subunit beta [K02338; EC 2.7.7.7]
  holA (KocCE7_06740): DNA polymerase III subunit delta [K02340; EC 2.7.7.7]
  KocCE7_10095: DNA polymerase III subunit delta' [K02341; EC 2.7.7.7]
  KocCE7_04370: 3'-5' exonuclease [K02342; EC 2.7.7.7]
  KocCE7_05005: DNA polymerase III subunit epsilon [K02342; EC 2.7.7.7]
  KocCE7_01275: DNA polymerase III subunit gamma and tau [K02343; EC 2.7.7.7]
  KocCE7_05540: single-stranded DNA-binding protein [K03111]
  ssb (KocCE7_12590): single-stranded DNA-binding protein [K03111]
  KocCE7_12760: single-stranded DNA-binding protein [K03111]
  KocCE7_05030: SMC family ATPase [K03546]
  KocCE7_05025: exonuclease SbcCD subunit D [K03547]
  ruvA (KocCE7_07000): holliday junction DNA helicase RuvA [K03550]
  ruvB (KocCE7_06995): Holliday junction branch migration DNA helicase RuvB [K03551; EC 5.6.2.4]
  recA (KocCE7_08595): recombination protein RecA [K03553]
  recO (KocCE7_06660): DNA repair protein RecO (recombination protein O) [K03584]
  recF (KocCE7_00015): DNA replication and repair protein RecF [K03629]
  recN (KocCE7_08190): DNA repair protein RecN (Recombination protein N) [K03631]
  KocCE7_10200: ATP-dependent DNA helicase RecQ [K03654; EC 5.6.2.4]
  recQ (KocCE7_12550): DNA helicase RecQ [K03654; EC 5.6.2.4]
  KocCE7_05210: ATP-dependent DNA helicase RecG [K03655; EC 5.6.2.4]
  KocCE7_02170: ATP-dependent helicase [K03657; EC 5.6.2.4]
  KocCE7_04380: ATP-dependent helicase [K03657; EC 5.6.2.4]
  KocCE7_04395: ATP-dependent helicase [K03657; EC 5.6.2.4]
  pcrA (KocCE7_09735): DNA helicase PcrA [K03657; EC 5.6.2.4]
  KocCE7_06800: primosomal protein N' [K04066; EC 5.6.2.4]
  recR (KocCE7_01270): recombination protein RecR [K06187]
  KocCE7_00250: AAA family ATPase [K15255; EC 5.6.2.3]

The pathway described above: Homologous recombination - Kocuria marina subsp. indica
KEGG pathway kii03440
Class: Genetic Information Processing > Replication and repair
